Organism: Solanum lycopersicum
Source: PlantRegMap
Method: promoter motif matches that lie in conserved elements or pass the FunTFBS conservation filter

Targets with a functional binding site (FunTFBS) (108):
Solyc03g121360.1, CaM3, Solyc03g113090.2, Solyc03g117420.2, Solyc04g079880.2, Solyc11g012960.1, Solyc03g118710.2, Solyc09g011690.2, Solyc05g012450.2, GH3.2, Solyc01g110560.2, Solyc01g057030.1, Solyc02g093890.1, Solyc08g076830.1, Solyc00g009040.2, Solyc02g091660.2, Solyc03g116560.1, Solyc01g065790.1, Solyc07g066350.1, Solyc04g072450.2, Solyc03g112930.2, Solyc04g007740.1, Solyc03g119300.2, Solyc04g076800.2, Solyc03g121960.2,
Solyc02g087450.2, Solyc02g077840.1, Solyc03g006610.2, Solyc04g082910.1, Solyc04g073970.2, Solyc09g075890.2, Solyc10g005550.1, Solyc05g025700.1, Solyc12g006490.1, Solyc04g074720.2, Solyc01g107670.2, Solyc05g026060.1, Solyc01g007700.2, Solyc02g093720.2, Solyc03g006900.1, Solyc01g007710.2, Solyc02g078500.2, Solyc07g006830.2, Solyc07g006860.2, Solyc11g005970.1, Solyc04g076400.2, Solyc02g078150.2, Solyc01g008560.2, Solyc04g051840.1, Solyc02g068030.1,
Solyc10g084600.1, Solyc01g110160.2, Solyc01g108500.2, Solyc02g081360.2, Solyc01g095700.2, Solyc04g008070.1, Solyc07g054220.1, Solyc01g106470.2, Solyc04g077460.2, Solyc05g005810.2, Solyc03g119620.1, ERF-H2, Solyc04g012060.2, Solyc03g034330.1, Solyc03g062800.1, Solyc11g012970.1, Solyc02g031700.1, Solyc02g070210.2, Solyc09g097910.2, Solyc02g078670.2, Solyc12g019550.1, Solyc02g038670.1, Solyc02g088690.2, Lyk3, Solyc09g092130.2,
Solyc01g095380.1, Solyc02g067080.2, TBG3, Solyc07g062250.2, Solyc08g045770.1, Solyc03g114160.1, Solyc06g073520.2, Solyc08g080540.2, Solyc12g005660.1, Solyc10g006140.2, Solyc07g063530.2, Solyc02g032070.1, Solyc09g065660.2, Solyc03g006470.2, Solyc05g015150.2, Solyc01g007890.1, Solyc01g065780.1, Solyc09g064310.2, Solyc03g019820.2, Solyc08g060860.2, Solyc03g007440.2, Solyc03g063500.1, Solyc01g096990.2, Solyc08g078780.2, Solyc05g051600.1,
Solyc03g117770.2, Solyc08g078840.2, CO1, Solyc10g050720.1, Solyc05g024010.2, Solyc08g065850.1, Solyc11g043180.1, Solyc09g064780.2

Targets with a motif in a conserved element (271):
Solyc01g091470.2, Solyc06g072070.1, Solyc00g013170.1, Solyc07g045340.2, Solyc05g045650.2, Solyc05g023610.1, Solyc11g031960.1, GWD, Solyc10g074540.1, Solyc03g098000.2, Solyc10g083140.1, Solyc02g088330.2, Solyc04g076920.2, Solyc04g074640.2, TCP13, Solyc11g061920.1, Solyc03g097560.2, Solyc08g061760.1, Solyc11g019850.1, Solyc02g086190.1, Solyc01g098750.2, Solyc02g083250.2, Solyc01g111010.2, Solyc10g076870.1, Solyc02g076800.1,
Solyc06g051000.2, Solyc01g103170.2, Solyc00g280110.1, Solyc08g065840.2, Solyc10g051380.1, Solyc04g049710.2, Solyc02g068380.2, Solyc07g019510.2, Solyc05g009520.1, Solyc02g086570.1, Solyc02g078420.1, Solyc03g119390.2, Solyc09g050110.1, Solyc05g054780.1, CO3, Solyc08g014030.1, Solyc00g047700.2, Solyc02g083410.2, Solyc08g065950.1, Solyc05g055070.2, Solyc11g010320.1, Solyc07g021350.1, Solyc02g080910.2, Solyc05g026200.1, Solyc08g061750.1,
Solyc01g109700.2, Solyc06g062930.1, Solyc10g006370.2, fsm1, tbn1, Solyc04g055230.1, Solyc08g066140.2, Solyc12g036610.1, Solyc10g086570.2, Solyc09g015660.2, Solyc00g025300.1, Solyc01g080500.2, Solyc05g013670.2, CKX4, Solyc12g088380.1, Solyc00g014860.1, Solyc07g021460.1, Solyc01g106280.2, Solyc01g088820.2, Solyc03g115870.2, Solyc09g050120.1, Solyc04g082900.2, Solyc06g024360.1, Solyc04g080540.2, Solyc01g099480.2,
Solyc01g107870.2, Solyc07g019520.1, Solyc10g085090.1, Solyc04g010130.1, Solyc10g079030.1, Solyc05g054790.1, Solyc06g070970.2, Solyc03g053010.2, Solyc02g065060.2, Solyc00g023600.1, Solyc03g113920.2, Solyc11g019880.1, Solyc06g024260.1, CHRD, Solyc08g007690.1, Solyc12g096210.1, Solyc01g073910.2, Solyc11g063510.1, Solyc11g022610.1, Solyc03g078710.1, FKBP43, Solyc09g065190.1, Solyc03g058220.1, Solyc04g008090.2, Solyc06g024270.1,
Solyc08g006160.2, Dof22, Solyc01g108430.2, Solyc06g083310.2, Solyc08g005460.2, Solyc05g018410.1, Solyc01g110930.1, Solyc06g073940.2, Solyc02g078120.1, Solyc03g013220.1, Solyc04g071420.2, Solyc03g121320.2, Solyc07g006630.2, Solyc01g017500.1, Solyc02g080340.2, Solyc09g009810.1, Solyc11g072440.1, Solyc11g045480.1, Solyc11g005520.1, Solyc01g098910.2, Solyc03g026270.1, Solyc04g081420.2, Solyc07g020800.2, Solyc02g090690.1, Solyc06g011450.1,
Solyc02g064670.1, Solyc03g118200.2, Solyc04g082990.2, Solyc01g007280.2, Solyc03g031440.2, Solyc11g063710.1, Solyc01g107980.2, TCP15, Solyc10g085800.1, Solyc08g008660.2, Solyc01g110770.2, Solyc01g091480.2, Solyc03g095370.2, Solyc04g080920.1, Solyc03g118160.1, Solyc00g112930.2, Solyc02g079270.2, Solyc06g005260.2, Solyc06g053360.2, Solyc00g052530.2, Solyc08g045860.1, Solyc12g008990.1, Solyc00g014810.1, Solyc11g064940.1, Solyc00g011150.1,
Solyc02g078430.2, Solyc01g080800.2, Solyc03g118620.2, Solyc02g092790.2, Solyc01g005800.2, Solyc11g063730.1, Solyc08g015680.1, Solyc04g080490.2, Solyc01g086810.2, Solyc02g064660.1, Solyc01g111730.2, Solyc04g045590.2, Solyc11g019860.1, Solyc00g013160.1, CYP707A2, Solyc10g080310.1, Solyc01g010810.2, NML1, Solyc01g094570.2, Solyc04g082290.2, Solyc01g109870.2, Solyc01g079880.2, Solyc08g065940.2, Solyc05g041520.1, Solyc11g039890.1,
Solyc06g036490.1, Solyc11g061840.1, Solyc02g082270.2, Solyc09g008320.2, Solyc12g056430.1, Solyc10g075170.1, Solyc10g086710.1, Solyc00g118680.2, Solyc04g074730.1, Solyc04g055080.2, Solyc04g081350.2, Solyc01g009270.1, Solyc01g109380.2, Solyc09g050020.1, Solyc00g009760.2, Solyc01g058490.1, Solyc01g104250.2, Solyc09g090170.1, Solyc08g061680.1, Solyc04g025180.2, Solyc03g058260.1, Solyc01g088500.2, Solyc05g025570.1, Solyc07g063000.2, Solyc05g006490.2,
Solyc11g020370.1, Solyc02g090480.2, Solyc08g076150.2, Solyc04g051130.1, Solyc10g076630.1, Solyc05g010590.2, Solyc03g095560.1, Solyc10g077090.1, Solyc11g061910.1, Solyc07g063480.2, Solyc09g064200.2, Solyc08g029290.1, Solyc07g062130.2, Solyc01g111040.2, Solyc03g117730.2, Solyc01g110570.2, Solyc02g072190.2, Solyc03g079920.2, Solyc01g100210.2, Solyc09g011810.2, Solyc10g018670.1, Solyc03g083010.2, Solyc01g108100.2, Solyc02g079600.2, CycA1,
Solyc10g047450.1, Solyc03g113720.2, Solyc11g062220.1, Solyc01g099460.1, Solyc10g085260.1, Solyc03g061580.1, Solyc02g077660.2, Solyc12g009030.1, PURA, Solyc04g082960.1, Solyc01g099960.2, Solyc07g053900.2, Solyc12g089090.1, Solyc11g051160.1, Solyc08g083400.2, Solyc00g125990.1, Solyc00g014820.2, Solyc08g067630.2, Solyc03g093310.2, Solyc01g107150.2, Solyc03g096200.1, Solyc01g094920.2, Solyc06g065210.2, Solyc04g014990.1, Solyc07g065030.2,
Solyc12g056490.1, Solyc00g013150.1, Solyc03g058250.1, Solyc03g121380.2, Solyc06g064940.2, Solyc05g009150.2, Solyc10g081040.1, Solyc11g030790.1, Solyc10g039290.1, Solyc02g090840.2, Solyc02g094040.2, Solyc01g109560.2, Solyc10g045760.1, Solyc04g077960.1, Solyc04g051350.2, Solyc04g077290.1, Solyc03g026110.2, Solyc12g036630.1, Solyc11g045430.1, Solyc10g050100.1, Solyc02g077720.2

Regulon: Solyc02g068200.1 targets
